Biosynthesis of unsaturated fatty acids - Lentisphaera profundi
KEGG pathway lpro01040
Organism: Lentisphaera profundi (Prokaryotes > Bacteria > Lentisphaerota > Lentisphaera)
Derived from the reference map by orthology, which does not show that the pathway is active here.
Only part of this genome's gene assignments is listed here.
Class: Metabolism > Lipid metabolism

[Reactions]
* Palmitoyl-CoA => Hexadecanoic acid. Palmitoyl-CoA + H2O <=> CoA + Hexadecanoic acid (R01274, EC 3.1.2.2, 3.1.2.-). Catalysed by acyl-CoA thioesterase I: PQO03_00435.
* Stearoyl-CoA => Oleoyl-CoA. Stearoyl-CoA + 2 Ferrocytochrome b5 + Oxygen + 2 H+ <=> Oleoyl-CoA + 2 Ferricytochrome b5 + 2 H2O (R02222, EC 1.14.19.1). Catalysed by stearoyl-CoA desaturase (Delta-9 desaturase): PQO03_14230, PQO03_20120.
* Palmitoyl-CoA => Palmitoleoyl-CoA. Palmitoyl-CoA + 2 Ferrocytochrome b5 + Oxygen + 2 H+ <=> Palmitoleoyl-CoA + 2 Ferricytochrome b5 + 2 H2O (R12173, EC 1.14.19.1). Catalysed by stearoyl-CoA desaturase (Delta-9 desaturase): PQO03_14230, PQO03_20120.
